EMBL GEMs Kurthia huakuii LAM0618: Pentose phosphate pathway
Organism: Kurthia huakuii LAM0618
6 reactions and 5 genes.
The model file names no subsystems; reactions are grouped by the subsystem or pathway that their identifiers have in BiGG, VMH, KEGG or MetaCyc, so a group may be only a fragment of its pathway.

1. Phosphogluconate dehydrogenase, EC 1.1.1.44
   6-Phospho-D-gluconate + NADP+ -> CO2 + NADPH + D-Ribulose 5-phosphate  (cytosol)
   Genes: WP_029498933.1

2. Ribulose 5-phosphate 3-epimerase, EC 5.1.3.1
   D-Ribulose 5-phosphate <-> D-Xylulose 5-phosphate  (cytosol)
   Genes: WP_029498191.1

3. Transketolase, EC 2.2.1.1
   Alpha-D-Ribose 5-phosphate + D-Xylulose 5-phosphate <-> Glyceraldehyde 3-phosphate + Sedoheptulose 7-phosphate  (cytosol)
   Genes: WP_029498377.1

4. Transaldolase, EC 2.2.1.2
   Glyceraldehyde 3-phosphate + Sedoheptulose 7-phosphate <-> D-Erythrose 4-phosphate + D-Fructose 6-phosphate  (cytosol)
   Genes: WP_029497810.1

5. Transketolase, EC 2.2.1.1
   D-Erythrose 4-phosphate + D-Xylulose 5-phosphate <-> D-Fructose 6-phosphate + Glyceraldehyde 3-phosphate  (cytosol)
   Genes: WP_029498377.1

6. Ribose-5-phosphate isomerase, EC 5.3.1.6
   Alpha-D-Ribose 5-phosphate <-> D-Ribulose 5-phosphate  (cytosol)
   Genes: WP_029497822.1

Genes: WP_029498933.1, WP_029498191.1, WP_029497822.1, WP_029497810.1, WP_029498377.1